Organism: Metarhizium guizhouense ARSEF 977. Proteins placed by automatic annotation (unreviewed entries).

Sub-pathway: malonyl-CoA from acetyl-CoA
Step 1 of 1: biotin carboxylase (EC 6.3.4.14); acetyl-CoA carboxylase (EC 6.4.1.2). Genes: MGU_07438 (A0A0B4H066)
  N(6)-biotinyl-L-lysyl-[protein] + hydrogencarbonate + ATP = N(6)-carboxybiotinyl-L-lysyl-[protein] + ADP + phosphate + H(+) [RHEA:13501]
  hydrogencarbonate + acetyl-CoA + ATP = malonyl-CoA + ADP + phosphate + H(+) [RHEA:11308]

Pathway: malonyl-CoA biosynthesis (lipid metabolism) in Metarhizium guizhouense ARSEF 977.
